A KEGG organism pathway
Organism: Enterococcus raffinosus (Prokaryotes > Bacteria > Bacilli > Enterococcus)
Genes are placed on KEGG's reference pathway by orthology. The organism may not use every step.

Reactions
* 1-Acyl-sn-glycerol 3-phosphate => Phosphatidate. Phosphatidate + CoA <=> 1-Acyl-sn-glycerol 3-phosphate + Acyl-CoA (R02241, EC 2.3.1.51). Catalysed by 1-acyl-sn-glycerol-3-phosphate acyltransferase: J9537_05010.
* Glycerol => sn-Glycerol 3-phosphate. ATP + Glycerol <=> ADP + sn-Glycerol 3-phosphate (R00847, EC 2.7.1.30). Catalysed by glycerol kinase: glpK (J9537_15610).
* Acyl phosphate + sn-Glycerol 3-phosphate => 1-Acyl-sn-glycerol 3-phosphate. Acyl phosphate + sn-Glycerol 3-phosphate <=> 1-Acyl-sn-glycerol 3-phosphate + Orthophosphate (R12241, EC 2.3.1.275). Catalysed by acyl phosphate:glycerol-3-phosphate acyltransferase: plsY (J9537_06750).
* 1,2-Diacyl-sn-glycerol => Phosphatidate. ATP + 1,2-Diacyl-sn-glycerol <=> ADP + Phosphatidate (R02240, EC 2.7.1.107). Catalysed by diacylglycerol kinase (ATP): J9537_08410.
* Diglucosyldiacylglycerol => Glycerophosphoglycoglycerolipid. Phosphatidylglycerol + Diglucosyldiacylglycerol <=> 1,2-Diacyl-sn-glycerol + Glycerophosphoglycoglycerolipid (R05081, EC 2.7.8.20). Catalysed by lipoteichoic acid synthase: J9537_07835, J9537_08930, J9537_18580, J9537_19200.
* Digalactosyl-diacylglycerol => 1,2-Diacyl-3-beta-D-galactosyl-sn-glycerol. Digalactosyl-diacylglycerol + H2O <=> 1,2-Diacyl-3-beta-D-galactosyl-sn-glycerol + D-Galactose (R04470, EC 3.2.1.22). Catalysed by alpha-galactosidase: J9537_15415, J9537_19600.
* 1,2-Diacyl-sn-glycerol => 1,2-Diacyl-3-alpha-D-glucosyl-sn-glycerol. UDP-glucose + 1,2-Diacyl-sn-glycerol <=> UDP + 1,2-Diacyl-3-alpha-D-glucosyl-sn-glycerol (R10850, EC 2.4.1.337). Catalysed by 1,2-diacylglycerol 3-alpha-glucosyltransferase: J9537_09865.
* 1,2-Diacyl-3-alpha-D-glucosyl-sn-glycerol => alpha-Kojibiosyldiacylglycerol. UDP-glucose + 1,2-Diacyl-3-alpha-D-glucosyl-sn-glycerol <=> UDP + alpha-Kojibiosyldiacylglycerol (R05164, EC 2.4.1.208). Catalysed by 1,2-diacylglycerol-3-alpha-glucose alpha-1,2-glucosyltransferase: J9537_09870.
* alpha-Kojibiosyldiacylglycerol => Glycerophosphoglycoglycerolipid. Phosphatidylglycerol + alpha-Kojibiosyldiacylglycerol <=> 1,2-Diacyl-sn-glycerol + Glycerophosphoglycoglycerolipid (R10849, EC 2.7.8.20). Catalysed by lipoteichoic acid synthase: J9537_07835, J9537_08930, J9537_18580, J9537_19200.
* Glycerol <=> Glycerone. Glycerol + NAD+ <=> Glycerone + NADH + H+ (R01034, EC 1.1.1.6). Catalysed by glycerol dehydrogenase: J9537_02200, J9537_08595.
* Glycerone => Glycerone phosphate. Phosphoenolpyruvate + Glycerone <=> Pyruvate + Glycerone phosphate (R01012, EC 2.7.1.121). Catalysed by phosphoenolpyruvate---glycerone phosphotransferase subunit DhaK: dhaK (J9537_02190), dhaK (J9537_15595); phosphoenolpyruvate---glycerone phosphotransferase subunit DhaL: dhaL (J9537_02185), dhaL (J9537_15590); phosphoenolpyruvate---glycerone phosphotransferase subunit DhaM: J9537_15585, dhaM (J9537_02195).
* D-Glycerate => 2-Phospho-D-glycerate. D-Glycerate + ATP <=> 2-Phospho-D-glycerate + ADP (R08572, EC 2.7.1.165). Catalysed by glycerate 2-kinase: J9537_02155.
* Acyl-[acyl-carrier protein] => Acyl phosphate. Acyl-[acyl-carrier protein] + Orthophosphate <=> Acyl phosphate + Acyl-carrier protein (R12240, EC 2.3.1.274). Catalysed by phosphate acyltransferase: plsX (J9537_01525).

Name of this pathway: Glycerolipid metabolism - Enterococcus raffinosus
KEGG pathway eraf00561
Class: Metabolism > Lipid metabolism
